Organism: Oryza barthii. Proteins placed by automatic annotation (unreviewed entries).

Sub-pathway: 5-aminolevulinate from L-glutamyl-tRNA(Glu)
Step 1 of 2: glutamyl-tRNA reductase (EC 1.2.1.70). Genes: OBART10G14870 (A0A0D3HFC4)
  (S)-4-amino-5-oxopentanoate + tRNA(Glu) + NADP(+) = L-glutamyl-tRNA(Glu) + NADPH + H(+) [RHEA:12344]
Step 2 of 2: glutamate-1-semialdehyde 2,1-aminomutase (EC 5.4.3.8). Genes: OBART08G21580 (A0A0D3H2I6)
  (S)-4-amino-5-oxopentanoate = 5-aminolevulinate [RHEA:14265]

Sub-pathway: coproporphyrinogen-III from 5-aminolevulinate
Step 1 of 4: porphobilinogen synthase (EC 4.2.1.24). Genes: OBART06G26680 (A0A0D3GKJ6)
  2 5-aminolevulinate = porphobilinogen + 2 H2O + H(+) [RHEA:24064]
Step 3 of 4: uroporphyrinogen-III synthase (EC 4.2.1.75). Genes: OBART03G06300 (A0A0D3FER4)
  hydroxymethylbilane = uroporphyrinogen III + H2O [RHEA:18965]
Step 4 of 4: uroporphyrinogen decarboxylase (EC 4.1.1.37). Genes: OBART01G23120 (A0A0D3ERD0), OBART03G16590 (A0A0D3FI84)
  uroporphyrinogen III + 4 H(+) = coproporphyrinogen III + 4 CO2 [RHEA:19865]

Sub-pathway: protoporphyrinogen-IX from coproporphyrinogen-III (O2 route)
Step 1 of 1: coproporphyrinogen oxidase (EC 1.3.3.3). Genes: OBART04G25360 (A0A0D3G071)
  coproporphyrinogen III + O2 + 2 H(+) = protoporphyrinogen IX + 2 CO2 + 2 H2O [RHEA:18257]

Sub-pathway: protoporphyrin-IX from protoporphyrinogen-IX
Step 1 of 1: protoporphyrinogen oxidase (EC 1.3.3.4). Genes: OBART01G11970 (A0A0D3EMN3)
  protoporphyrinogen IX + 3 O2 = protoporphyrin IX + 3 H2O2 [RHEA:25576]

Not placed at a step:
Other members. Genes: OBART02G05250 (A0A0D3F181)

Pathway: protoporphyrin-IX biosynthesis (porphyrin-containing compound metabolism) in Oryza barthii.
